L-methionine biosynthesis via de novo pathway in Aeropyrum pernix K1

Class: Amino-acid biosynthesis. Proteins placed by automatic annotation (unreviewed entries).

Sub-pathway: L-homoserine from L-aspartate
Step 1 of 3: aspartate kinase (EC 2.7.2.4). Genes: lysC (APE_1140.1, Q9YCX2)
  L-aspartate + ATP = 4-phospho-L-aspartate + ADP [RHEA:23776]

Not placed at a step:
Other members. Genes: hom (APE_1144.1, Q9YCW8)
